Organism: Gossypium raimondii. Proteins placed by automatic annotation (unreviewed entries).

Other members. Genes: B456_001G104800 (A0A0D2LX57), B456_001G172800 (A0A0D2LZR1), B456_002G013600 (A0A0D2M5C5), B456_002G082100 (A0A0D2M8B3), B456_001G188500 (A0A0D2NBD6), B456_005G129100 (A0A0D2NBX5), B456_001G243400 (A0A0D2NDP2), B456_006G236100 (A0A0D2NXJ4), B456_007G081500 (A0A0D2P544), B456_001G205700 (A0A0D2PUP1), B456_007G093500 (A0A0D2QPG4), B456_004G155600 (A0A0D2QYA8), B456_010G190800 (A0A0D2RAD0), B456_004G074600 (A0A0D2RUX9), B456_012G049900 (A0A0D2RY08), B456_012G131400 (A0A0D2S2D2), B456_009G185300 (A0A0D2S3R3), B456_004G219100 (A0A0D2S3W6), B456_013G063700 (A0A0D2S9E6), B456_007G040000 (A0A0D2SDR2), B456_013G164000 (A0A0D2SF80), B456_008G059800 (A0A0D2SVQ3), B456_007G142400 (A0A0D2TET3), B456_012G042500 (A0A0D2TIA3)

Pathway: pectin biosynthesis (glycan metabolism) in Gossypium raimondii.
